EMBL GEMs Vibrio metschnikovii CIP 69 14, a genome-scale metabolic model of Vibrio metschnikovii CIP 69 14: subsystems with one or two reactions
The model file names no subsystems; reactions are grouped by the subsystem or pathway that their identifiers have in BiGG, VMH, KEGG or MetaCyc, so a group may be only a fragment of its pathway.

Carbohydrate Metabolism
1. Acetolactate decarboxylase (ACLDC), EC 4.1.1.5
   (S)-2-Acetolactate + H+ => CO2 + R Acetoin  (cytosol)
   Genes: budA [WP_004395405_1]

Fatty Acid Degradation
1. Acyl-CoA dehydrogenase (hexanoyl-CoA) (ACOAD2), EC 1.3.1.44
   H+ + Trans-Hex-2-enoyl-CoA + NADH => Hexanoyl-CoA (n-C6:0CoA) + NAD+  (cytosol)
   Genes: fadE [WP_040904096_1]

Alternate Carbon, Butanediol Metabolism
1. Acetoin dehydrogenase (ACTD2)
   CoA + NAD+ + R Acetoin => Acetaldehyde + Acetyl-CoA + H+ + NADH  (cytosol)

Coenzymes and prosthetic groups
1. 4 amino 5 hydroxymethyl 2 methylpyrimidine synthetase (AHMMPS_1)
   5-amino-1-(5-phospho-D-ribosyl)imidazole + H2O => 4-Amino-5-hydroxymethyl-2-methylpyrimidine + Glycolaldehyde + 0.5 O2 + Phosphate  (cytosol)

IMP Biosynthesis
1. Phosphoribosylaminoimidazole carboxylase (AIRCr), EC 4.1.1.21
   5-amino-1-(5-phospho-D-ribosyl)imidazole + CO2 <=> 5-amino-1-(5-phospho-D-ribosyl)imidazole-4-carboxylate + H+  (cytosol)
   Genes: DYH36_RS12710 [WP_004397608_1] and purE [WP_004397609_1]

ARG transport
1. Arginine/ornithine antiporter (ARGORNt7)
   Ornithine [cytosol] + L-Arginine [extracellular space] <=> L-Arginine [cytosol] + Ornithine [extracellular space]
   Genes: DYH36_RS01665 [WP_004396082_1]

Glycine, serine and threonine metabolism
1. Betaine-aldehyde dehydrogenase (BETALDHx), EC 1.2.1.8
   Betaine aldehyde + H2O + NAD+ => Glycine betaine + 2 H+ + NADH  (cytosol)
   Genes: betB [WP_040903564_1]

Alternate Carbon and Nitrogen source, Amines and Polyamines Metabolism
1. Betaine-aldehyde dehydrogenase (BETALDHy), EC 1.2.1.8
   Betaine aldehyde + H2O + NADP+ => Glycine betaine + 2 H+ + NADPH  (cytosol)
   Genes: betB [WP_040903564_1]

Starch and sucrose metabolism
1. Beta-glucosidase (BGLA), EC 3.2.1.74
   H2O + Cellobiose => 2 D-Glucose  (cytosol)
   Genes: DYH36_RS06725 [WP_004395167_1]
2. Alpha glucosidase (MALT), EC 3.2.1.20
   H2O + Maltose => 2 D-Glucose  (cytosol)
   Genes: DYH36_RS17540 [WP_004393982_1]

Cellulose Metabolism
1. Cellobiose phosphorylase (CEPA), EC 2.4.1.20
   Phosphate + Cellobiose <=> D-Glucose 1-phosphate + D-Glucose  (cytosol)
   Genes: DYH36_RS10280 [WP_004394207_1]

Other Amino Acid Metabolism
1. Choline dehydrogenase (CHOLD), EC 1.1.1.1
   Choline + NAD+ => Betaine aldehyde + H+ + NADH  (cytosol)
   Genes: betA [WP_004393842_1] or adhE [WP_004394919_1] or DYH36_RS14730 [WP_004396376_1]

Nucleotide Metabolism
1. CMP deaminase (CMPDAi), EC 3.5.4.12
   CMP + H+ + H2O => Ammonium + UMP  (cytosol)
   Genes: DYH36_RS16055 [WP_004397071_1]
2. 5-Methylcytosine aminohydrolase (MCSNAH), EC 3.5.4.1
   H+ + H2O + 5-Methylcytosine <=> Ammonium + Thymine  (cytosol)
   Genes: tadA [WP_040904598_1]

Nucleotides
1. Adenylate kinase (CPK1)
   CMP + CTP <=> 2 CDP  (cytosol)
   Genes: adk [WP_004395694_1]
2. Adenylate kinase (CYTK2_1)
   CTP + DCMP <=> CDP + DCDP  (cytosol)
   Genes: adk [WP_004395694_1]

Pyrimidine metabolism
1. DCMP deaminase (DCMPDA), EC 3.5.4.12
   DCMP + H+ + H2O <=> DUMP + Ammonium  (cytosol)
   Genes: DYH36_RS16055 [WP_004397071_1]

Riboflavin metabolism
1. GTP cyclohydrolase II (GTPCII)
   GTP + 3 H2O => Formate + 2 H+ + Diphosphate + 2 5 Diamino 6 hydroxy 4 5 phosphoribosylamino pyrimidine  (cytosol)
   Genes: ribBA [WP_004394648_1] or DYH36_RS05705 [WP_004395356_1]
2. Diaminohydroxyphosphoribosylaminopyrimidine deaminase (DHPPDA)
   H+ + H2O + 2 5 Diamino 6 hydroxy 4 5 phosphoribosylamino pyrimidine => 5-Amino-6-(5'-phosphoribosylamino)uracil + Ammonium  (cytosol)

Tetrahydrobiopterin
1. 6,7-dihydropteridine reductase (DHPR), EC 1.5.1.34
   H+ + NADH + 6,7-Dihydrobiopterin => NAD+ + Tetrahydrobiopterin  (cytosol)

Fatty acid activation
1. Fatty acid  CoA ligase  hexadecanoate (FACOAL160), EC 6.2.1.3
   ATP + CoA + Hexadecanoate (n-C16:0) => AMP + Palmitoyl-CoA (n-C16:0CoA) + Diphosphate  (cytosol)
   Genes: DYH36_RS10825 [WP_004394351_1] or DYH36_RS02720 [WP_004395903_1]

Phosphate and sulfur
1. FmnRD dependent monooxygenase  methanesulfonate (FDMO_1)
   Methanesulfonate + O2 + Flavin mononucleotide reduced => Formaldehyde + FMN + H+ + H2O + Sulfite  (cytosol)
2. Sulfite reductase  NADPH2 (SULR_1), EC 1.8.1.2
   4 H+ + 3 NADPH + Sulfite => 3 H2O + Hydrogen sulfide + 3 NADP+  (cytosol)
   Genes: mioC [WP_040905787_1]

Membrane bioenergetics
1. FMN reductase  NADPH dependent (FMNRy)
   FMN + H+ + NADPH => NADP+ + Flavin mononucleotide reduced  (cytosol)
   Genes: nfsA [WP_004394612_1]

Central Metabolism
1. Glycerol-3-phosphate dehydrogenase (FAD) (G3PD), EC 1.1.99.5
   FAD + Glycerol 3-phosphate => Dihydroxyacetone phosphate + FADH2  (cytosol)
   Genes: glpD [WP_004396585_1]
2. Inositol 2-dehydrogenase (INS2D), EC 1.1.1.18
   Myo-Inositol + NAD+ => H+ + NADH + 2-Inosose  (cytosol)
   Genes: DYH36_RS14740 [WP_004396374_1] or iolG [WP_004396393_1]

Glyoxylate and dicarboxylate metabolism
1. Glycolate oxidase (GLYCTO1), EC 1.1.3.15
   Glycolate + O2 => Glyoxylate + Hydrogen peroxide  (cytosol)
   Genes: ydiJ [WP_004395441_1]
2. Glyoxylate oxidase (GLXO1)
   Glyoxylate + H2O + NAD+ => 2 H+ + NADH + Oxalate  (cytosol)
   Genes: DYH36_RS06290 [WP_004395250_1]

Glyoxylate Metabolism
1. Glycerate kinase (GLYCK), EC 2.7.1.31
   ATP + (R)-Glycerate => 3-Phospho-D-glycerate + ADP + H+  (cytosol)
   Genes: DYH36_RS10320 [WP_004394215_1]

Calvin cycle/Pentose phosphate pathway
1. Glyoxalase I; Ni-dependent (GLYOX_1), EC 4.4.1.5
   (R)-S-Lactoylglutathione <=> Reduced glutathione + Methylglyoxal  (cytosol)
   Genes: gloA [WP_004395674_1]

Butanoate metabolism
1. HCO3 equilibration reaction (HCO3E), EC 4.2.1.1
   CO2 + H2O <=> H+ + Bicarbonate  (cytosol)
   Genes: can [WP_004394240_1] (can also be spontaneous)

Tyrosine metabolism
1. 2-hydroxyhepta-2,4-diene-1,7-dioate isomerase (HHDDI)
   2-Hydroxyhepta-2-4-dienedioate <=> 2-Oxohept-3-ene-1,7-dioate  (cytosol)
   Genes: DYH36_RS16310 [WP_004396991_1]

Channel-type facilitator
1. Potassium transport out via proton antiport (Kt3r)
   Potassium [cytosol] + H+ [extracellular space] => H+ [cytosol] + Potassium [extracellular space]
   Genes: DYH36_RS05600 [WP_004395373_1] or mnhG [WP_040904343_1] or DYH36_RS05625 [WP_040904345_1] or DYH36_RS05615 [WP_040904348_1] or DYH36_RS05610 [WP_040904349_1] or DYH36_RS05605 [WP_040904350_1]
2. Nitrite transport, extracellular (NARK)
   Nitrite [cytosol] => Nitrite [extracellular space]
   Genes: WP_050782756.1

Laminarine Metabolism
1. Laminarinase (extracellular) (LMNe)
   14 H2O + Laminarin (n=30 repeat units, beta -1,3 glc) => 15 Laminaribiose  (extracellular space)
   Genes: DYH36_RS06735 [WP_004395165_1]

Polyprenyl Metabolism
1. 2C-methyl-D-erythritol 2,4 cyclodiphosphate dehydratase (MECDPDH)
   2-C-methyl-D-erythritol 2,4-cyclodiphosphate + H+ => 1-hydroxy-2-methyl-2-(E)-butenyl 4-diphosphate + H2O  (cytosol)
   Genes: ispG [WP_004395841_1]

Inositol Metabolism
1. Methylmalonate-semialdehyde dehydrogenase (malonic semialdehyde) (MMSAD3), EC 1.2.1.27
   CoA + Malonate semialdehyde + NAD+ => Acetyl-CoA + CO2 + NADH  (cytosol)
   Genes: DYH36_RS14715 [WP_004396381_1]

Biomass and maintenance functions
1. Nucleoside-triphosphatase (ATP) (NTP1), EC 3.6.4.9
   ATP + H2O => ADP + H+ + Phosphate  (cytosol)
   Genes: dnaK [WP_004395783_1] or rsgA [WP_004397633_1] or ftsH [WP_040903794_1]
2. ATP maintenance requirement (ATPM), EC 3.6.1.15, 3.6.1.3, 3.6.1.5
   ATP + H2O => ADP + H+ + Phosphate  (cytosol)
   Genes: none (spontaneous)

Nitrite metabolism
1. NTRARz
   Nitrate + Reduced thioredoxin => H2O + Nitrite + Oxidized thioredoxin  (cytosol)
   Genes: DYH36_RS02945 [WP_004395860_1]

Homogentisate Pathway
1. L-Phenylalanine,tetrahydrobiopterin:oxygen oxidoreductase (4-hydroxylating) Phenylalanine, tyrosine and tryptophan biosynthesis EC:1.14.16.1 (PHETHPTOX)
   O2 + L-Phenylalanine + Tetrahydrobiopterin => H2O + L-Tyrosine + 6,7-Dihydrobiopterin  (cytosol)
   Genes: phhA [WP_004397097_1]

Respiration
1. Polyphosphate kinase (PPK2r)
   ATP + Diphosphate => ADP + Inorganic triphosphate  (cytosol)
   Genes: ppk1 [WP_004395866_1]
2. Polyphosphate kinase (PPKr)
   ATP + Phosphate => ADP + Diphosphate  (cytosol)
   Genes: ppk1 [WP_004395866_1]

Putative Transporters
1. 3-phenylpropionate transport via proton symport, reversible (PPPNt2r)
   H+ [extracellular space] + Phenylpropanoate [extracellular space] <=> H+ [cytosol] + Phenylpropanoate [cytosol]
   Genes: DYH36_RS00980 [WP_004397317_1]

ATP-driven transport
1. Raffinose transport via ABC system (import) (RAFFabc)
   ATP [cytosol] + H2O [cytosol] + Raffinose [extracellular space] => ADP [cytosol] + H+ [cytosol] + Phosphate [cytosol] + Raffinose [cytosol]

Galactose metabolism
1. Raffinose galactohydrolase (RAFGH), EC 3.2.1.22
   H2O + Raffinose => D-Galactose + Sucrose  (cytosol)
   Genes: DYH36_RS14285 [WP_004396541_1]

Raffinose Metabolism
1. Raffinose hydrolyzing enzyme (RAFH), EC 3.2.1.26
   H2O + Raffinose => D-Fructose + Melibiose  (cytosol)
   Genes: DYH36_RS04930 [WP_004395498_1]

Alternate Carbon source
1. Raffinose hydrolase (RAFHpp), EC 3.2.1.26
   H2O + Raffinose => D-Fructose + Melibiose  (periplasm)

Pentose and glucuronate interconversions
1. RBK Dr (RBK_Dr), EC 2.7.1.16, 2.7.1.47
   ATP + D-Ribulose => ADP + H+ + D-Ribulose 5-phosphate  (cytosol)
   Genes: DYH36_RS14665 [WP_040905023_1]

Oxidoreduction of electron transfer metabolites
1. Succinyl-coA reductase (NADPH) (SSCOARy), EC 1.2.1.76
   H+ + NADPH + Succinyl-CoA <=> CoA + NADP+ + Succinic semialdehyde  (cytosol)

SUCC transport
1. Succinate transport via ABC system (SUCCabc)
   ATP [cytosol] + H2O [cytosol] + Succinate [extracellular space] => ADP [cytosol] + H+ [cytosol] + Phosphate [cytosol] + Succinate [cytosol]
   Genes: DYH36_RS03240 [WP_004395803_1]

FUM transport
1. Succinate:fumarate antiporter (SUCFUMt)
   Succinate [cytosol] + Fumarate [extracellular space] <=> Fumarate [cytosol] + Succinate [extracellular space]
   Genes: DYH36_RS16180 [WP_004397015_1] or dcuC [WP_040905096_1]

Cofactor and Prosthetic Group Metabolism
1. Hydrogen peroxide reductase (thioredoxin) (THIORDXi), EC 1.11.1.16
   Hydrogen peroxide + Reduced thioredoxin => 2 H2O + Oxidized thioredoxin  (cytosol)
   Genes: (bcp [WP_004394740_1] and trxA [WP_004397310_1]) or (bcp [WP_004394740_1] and trxC [WP_040905111_1])

Nucleotide interconversion
1. TMDSf, EC 2.1.1.45
   DUMP + Reduced FMN + 5,10-Methylenetetrahydrofolate => DTMP + FMN + 5,6,7,8-Tetrahydrofolate  (cytosol)

Tryptophan metabolism
1. Tryptophan transaminase (TRPTA), EC 2.6.1.27
   2-Oxoglutarate + L-Tryptophan <=> L-Glutamate + Indolepyruvate  (cytosol)
   Genes: DYH36_RS13455 [WP_004396730_1] or DYH36_RS15980 [WP_004397114_1]